# Chromatin organisation > nucleosome remodeling > other chromatin remodeling activities > Rad54-like group > chromatin remodeling factor (ATRX)

Organism: Actinidia chinensis
Source: MapMan bin assignment (PLAZA 5.0)

Genes assigned to this bin (2):
- Actinidia34760
- Actinidia38932

Identifier: 12.4.8.1.2
Parent bin: Chromatin organisation > nucleosome remodeling > other chromatin remodeling activities > Rad54-like group
